Pathway: Atrazine degradation - Desulfosporosinus orientis
KEGG pathway dor00791
Organism: Desulfosporosinus orientis (Prokaryotes > Bacteria > Clostridia > Desulfosporosinus)
The steps and any description are KEGG's general ones. This genome's genes are matched to them by orthology.
Class: Metabolism > Xenobiotics biodegradation and metabolism

Reactions
Hydroxyatrazine => N-Isopropylammelide. Hydroxyatrazine + H2O <=> N-Isopropylammelide + Ethylamine (R05559, EC 3.5.4.43). Catalysed by hydroxydechloroatrazine ethylaminohydrolase: Desor_4162.
2-Chloro-4-hydroxy-6-amino-1,3,5-triazine => Ammelide. 2-Chloro-4-hydroxy-6-amino-1,3,5-triazine + H2O <=> Ammelide + Hydrochloric acid (R06966, EC 3.5.4.43). Catalysed by hydroxydechloroatrazine ethylaminohydrolase: Desor_4162.
